Pathway: Phosphotransferase system (PTS) - Pseudomonas atacamensis
KEGG pathway pata02060
Organism: Pseudomonas atacamensis (Prokaryotes > Bacteria > other Gammaproteobacteria > Pseudomonas)
Projected from a reference pathway through KEGG orthologs, so not all of it need apply to this organism.
Only part of this genome's gene assignments is listed here.
Class: Environmental Information Processing > Membrane transport

[Interactions and regulation (reference wiring, genes placed by orthology)]
* ptsP activates JWU58_23525 [fruA] by phosphorylation.
* pfkB is linked to beta-D-Fructose 1,6-bisphosphate (relation type not given).
* N-Acetyl-D-glucosamine is linked to JWU58_22525 [nagE] (relation type not given).
* JWU58_22525 [nagE] is linked to N-Acetyl-D-glucosamine 6-phosphate (relation type not given).
* ptsP activates JWU58_23245 [ptsO] by phosphorylation.
* JWU58_23245 [ptsO] activates ptsN by phosphorylation.
* Nitrogen is linked to ptsN (relation type not given).
* alpha,alpha-Trehalose is linked to treP (relation type not given).
* treP is linked to alpha,alpha'-Trehalose 6-phosphate (relation type not given).

[Genes]
* pfkB (JWU58_23530): 1-phosphofructokinase [K00882; EC 2.7.1.56]
* JWU58_23525: PTS fructose-like transporter subunit IIB [K02770; EC 2.7.1.202]
* JWU58_22525: PTS transporter subunit EIIC [K02804; EC 2.7.1.193]
* ptsN (JWU58_23235): PTS IIA-like nitrogen regulatory protein PtsN [K02806; EC 2.7.1.-]
* treP (JWU58_06090): PTS system trehalose-specific EIIBC component [K02819; EC 2.7.1.201]
* ptsP (JWU58_02195): phosphoenolpyruvate--protein phosphotransferase [K08484; EC 2.7.3.9]
* JWU58_23245: HPr family phosphocarrier protein [K08485]
* ptsP (JWU58_06105): phosphoenolpyruvate--protein phosphotransferase [K23993; EC 2.7.3.9, 2.7.1.202]
* ptsP (JWU58_22520): phosphoenolpyruvate--protein phosphotransferase [K23993; EC 2.7.3.9, 2.7.1.202]
* ptsP (JWU58_23535): phosphoenolpyruvate--protein phosphotransferase [K23993; EC 2.7.3.9, 2.7.1.202]
